L-phenylalanine biosynthesis in Cryobacterium zongtaii

Class: Amino-acid biosynthesis. Proteins placed by automatic annotation (unreviewed entries).

Sub-pathway: phenylpyruvate from prephenate
Step 1 of 1: prephenate dehydratase (EC 4.2.1.51). Genes: C3B61_18925 (A0A2S3Z765)
  prephenate + H(+) = 3-phenylpyruvate + CO2 + H2O [RHEA:21648]
